Triacylglycerol biosynthesis in Gemmatirosa kalamazoonensis

Class: Glycerolipid metabolism. Proteins placed by automatic annotation (unreviewed entries).

Member: diacylglycerol O-acyltransferase (EC 2.3.1.20). Genes: J421_4297 (W0RL79)
  an acyl-CoA + a 1,2-diacyl-sn-glycerol = a triacyl-sn-glycerol + CoA [RHEA:10868]
